Organism: Dictyostelium discoideum

Inferred computationally, by protein orthology, from the curated human pathway; names of forms and residue numbers follow that pathway's proteins.

Steps in order, forming a cycle whose starting point here is arbitrary:

Step 1: 1-acyl LPI is acylated to PI by MBOAT7
Equation: acyl-CoA [cytosol] + 1-acyl LPI [endoplasmic reticulum membrane] => PI [endoplasmic reticulum membrane] + CoA-SH [cytosol]
Catalysed by: MBOAT7 (DDB_G0278541) [endoplasmic reticulum membrane], 1-acylglycerol-3-phosphate O-acyltransferase activity (EC 2.3.1.51)
Where:
  1-acyl LPI = 1-acyl-sn-glycero-3-phospho-D-myo-inositol
  PI = 1-phosphatidyl-1D-myo-inositol(1-)
  CoA-SH = coenzyme A(4-)
Evidence (PubMed): 18094042, 18772128
Followed by: step 4, step 5, step 2
Leads on, in another pathway, to: PC is exchanged with PI by PITPNB; PI is phosphorylated to PI4P by PI4KA/2B at the ER membrane

Step 2: PI is hydrolyzed to 2-acyl LPI by PLA2[13]
Equation: PI [endoplasmic reticulum membrane] + H2O [cytosol] => 2-acyl LPI [endoplasmic reticulum membrane] + LCFA(-) [endoplasmic reticulum membrane]
Catalysed by: PLA2(13) [cytosol], glycerophospholipid phospholipase A1 activity (EC 3.1.1.32)
Where:
  2-acyl LPI = 2-acyl-sn-glycero-3-phospho-D-myo-inositol
  LCFA(-) = long-chain fatty acid anion
  PLA2(13) = any of PLA2G4D (DDB_G0292858), PLA2G4E (DDB_G0292858)
Evidence (PubMed): 20705608
Follows, from another pathway: CDP-DAG is converted to PI by CDIPT; PI4P is dephosphorylated to PI by SACM1L at the ER membrane
Followed by: step 3

Step 3: 2-acyl LPI is acylated to PI by MBOAT7
Equation: acyl-CoA [cytosol] + 2-acyl LPI [endoplasmic reticulum membrane] => PI [endoplasmic reticulum membrane] + CoA-SH [cytosol]
Catalysed by: MBOAT7 (DDB_G0278541) [endoplasmic reticulum membrane], 2-acylglycerol-3-phosphate O-acyltransferase activity (EC 2.3.1.52)
Evidence (PubMed): 18094042, 18772128
Followed by: step 4, step 5, step 2
Leads on, in another pathway, to: PC is exchanged with PI by PITPNB; PI is phosphorylated to PI4P by PI4KA/2B at the ER membrane

Step 4: PI is hydrolyzed to 1-acyl LPI by PLA2[12]
Equation: PI [endoplasmic reticulum membrane] + H2O [cytosol] => 1-acyl LPI [endoplasmic reticulum membrane] + LCFA(-) [endoplasmic reticulum membrane]
Catalysed by: PLA2G4C (DDB_G0292858) [endoplasmic reticulum membrane], A2-type glycerophospholipase activity (EC 3.1.1.4)
Evidence (PubMed): 20705608, 12359733
Follows, from another pathway: CDP-DAG is converted to PI by CDIPT; PI4P is dephosphorylated to PI by SACM1L at the ER membrane
Followed by: step 1

Step 5: PI is hydrolyzed to 1-acyl LPI by PLA2[11]
Equation: PI [endoplasmic reticulum membrane] + H2O [cytosol] => 1-acyl LPI [endoplasmic reticulum membrane] + LCFA(-) [endoplasmic reticulum membrane]
Catalysed by: PLA2(11) [cytosol], A2-type glycerophospholipase activity (EC 3.1.1.4)
Where:
  PLA2(11) = any of PLA2G4A:Ca2+, PLA2G4D (DDB_G0292858), PLA2G4F (DDB_G0292858), Homologues of PLBD1
  PLA2G4A:Ca2+ = complex of 2 Ca2+, PLA2G4A (DDB_G0292858)
  Homologues of PLBD1 = any of plbC, plbD, plbE, plbA, plbF, plbB, plbG
Evidence (PubMed): 19019078, 20705608, 18614531
Follows, from another pathway: CDP-DAG is converted to PI by CDIPT; PI4P is dephosphorylated to PI by SACM1L at the ER membrane
Followed by: step 1

Members (9): DDB_G0278541, DDB_G0292858, plbA, plbB, plbC, plbD, plbE, plbF, plbG

These steps make up the pathway: Acyl chain remodelling of PI
Reactome R-DDI-1482922; GO: phosphatidylinositol acyl-chain remodeling (GO:0036149)

Part of: Glycerophospholipid biosynthesis

Evidence (PubMed): 20705608, 18094042, 12359733, 18772128